Pathway: Valine, leucine and isoleucine biosynthesis - Colius striatus (speckled mousebird)
KEGG pathway csti00290
Organism: Colius striatus (speckled mousebird) (Eukaryotes > Animals > Birds > other Telluraves)
Genes are placed on KEGG's reference pathway by orthology. The organism may not use every step.
Class: Metabolism > Amino acid metabolism

Reactions:
3-Methyl-2-oxobutanoic acid => L-Valine. L-Valine + 2-Oxoglutarate <=> 3-Methyl-2-oxobutanoic acid + L-Glutamate (R01214, EC 2.6.1.42). Catalysed by branched-chain amino acid aminotransferase: BCAT1 (104561034).
(S)-3-Methyl-2-oxopentanoic acid => L-Isoleucine. L-Isoleucine + 2-Oxoglutarate <=> (S)-3-Methyl-2-oxopentanoic acid + L-Glutamate (R02199, EC 2.6.1.42). Catalysed by branched-chain amino acid aminotransferase: BCAT1.
L-Leucine <=> 4-Methyl-2-oxopentanoate. L-Leucine + 2-Oxoglutarate <=> 4-Methyl-2-oxopentanoate + L-Glutamate (R01090, EC 2.6.1.42). Catalysed by branched-chain amino acid aminotransferase: BCAT1.
